A KEGG organism pathway
Organism: Nitratireductor kimnyeongensis (Prokaryotes > Bacteria > Alphaproteobacteria > Nitratireductor)
Genes are placed on KEGG's reference pathway by orthology. The organism may not use every step.
Only part of this genome's gene assignments is listed here.

Reactions
* D-Glucuronolactone <=> D-Glucarate. D-Glucuronolactone + NAD+ + 2 H2O <=> D-Glucarate + NADH + H+ (R02957, EC 1.2.1.3). Catalysed by aldehyde dehydrogenase (NAD+): KW403_03285, KW403_04665, KW403_11865, KW403_19045.
* 2,5-Dioxopentanoate <=> 2-Oxoglutarate. 2,5-Dioxopentanoate + NADP+ + H2O <=> 2-Oxoglutarate + NADPH + H+ (R00264, EC 1.2.1.3). Catalysed by aldehyde dehydrogenase (NAD+): KW403_03285, KW403_04665, KW403_11865, KW403_19045.
* D-Galactaro-1,4-lactone <=> 5-Dehydro-4-deoxy-D-glucarate (R10847, EC 5.5.1.27). Catalysed by D-galactarolactone cycloisomerase: KW403_06520.

The pathway described above: Ascorbate and aldarate metabolism - Nitratireductor kimnyeongensis
KEGG pathway nki00053
Class: Metabolism > Carbohydrate metabolism
